Multi-process regulation > circadian clock system > evening element regulation > Evening Complex (EC) > component LUX
Glycine max, MapMan bin assignment (PLAZA 5.0)

Identifier: 27.1.6.3.1
Parent bin: Multi-process regulation > circadian clock system > evening element regulation > Evening Complex (EC)

Genes assigned to this bin (3):
- LUXB (transcription factor LUXb)
- LOC100797237 (transcription factor MYBC1)
- LUXC (transcription factor LUXc)
